UDP-N-acetyl-alpha-D-glucosamine biosynthesis in Methanocorpusculum labreanum Z

Class: Nucleotide-sugar biosynthesis. Proteins placed by automatic annotation (unreviewed entries).

Sub-pathway: UDP-N-acetyl-alpha-D-glucosamine from N-acetyl-alpha-D-glucosamine 1-phosphate
Step 1 of 1: UDP-N-acetylglucosamine diphosphorylase (EC 2.7.7.23); glucosamine-1-phosphate N-acetyltransferase (EC 2.3.1.157). Genes: Mlab_0666 (A2SR82)
  N-acetyl-alpha-D-glucosamine 1-phosphate + UTP + H(+) = UDP-N-acetyl-alpha-D-glucosamine + diphosphate [RHEA:13509]
  alpha-D-glucosamine 1-phosphate + acetyl-CoA = N-acetyl-alpha-D-glucosamine 1-phosphate + CoA + H(+) [RHEA:13725]
